One subsystem of EMBL GEMs Micromonospora avicenniae DSM 45758, a genome-scale metabolic model of Micromonospora avicenniae DSM 45758: 17 reactions and 7 genes.
The model file names no subsystems; reactions are grouped by the subsystem or pathway that their identifiers have in BiGG, VMH, KEGG or MetaCyc, so a group may be only a fragment of its pathway.

reaction | equation | compartment | EC | gene rule | PMID
Catechol 2 3 dioxygenase | O2 + Catechol => 2-Hydroxymuconate semialdehyde | cytosol | 1.13.11.2 | - | -
2 Hydroxymuconate semialdehyde | H2O + NAD+ + 2-Hydroxymuconate semialdehyde => 3 H+ + NADH + 2-Hydroxymuconate | cytosol | 1.2.1.85 | WP_076472609.1 | -
4 oxalocrotonate tautomerase | 2-Hydroxymuconate <=> 4-oxalocrotonate | cytosol | 5.3.2.6 | - | -
4 oxalocrotonate decarboxylase | H+ + 4-oxalocrotonate => CO2 + 2-Oxopent-4-enoate | cytosol | - | WP_076468667.1 | -
2 hydroxymuconic semi aldehyde | H2O + 2-Hydroxymuconate semialdehyde => Formate + 2 H+ + 2-Oxopent-4-enoate | cytosol | 3.7.1.9 | WP_076471653.1 | -
Toluene monooxygenase  pWW0 | H+ + NADH + O2 + P-methyltoluene => H2O + NAD+ + 4-methylbenzyl alcohol | cytosol | 1.14.13.- | - | -
Benzyl alcohol dehydrogenase | NAD+ + 4-methylbenzyl alcohol => H+ + NADH + P-methylbenzaldehyde | cytosol | 1.1.1.90 | - | -
Benzaldehyde dehydrogenase | H2O + NAD+ + P-methylbenzaldehyde => 2 H+ + NADH + P-toluate | cytosol | 1.2.1.28, 1.2.1.3, 1.2.1.7 | WP_076471503.1 | -
Benzoate 1 2 dioxygenase | H+ + NADH + O2 + P-toluate => NAD+ + Cis-1,2-Dihydroxy-4-methylcyclohexa-3,5-diene-1-carboxylate | cytosol | 1.14.12.- | - | -
1 2 dihydrodihydroxybenzoate dehydrogenase | NAD+ + Cis-1,2-Dihydroxy-4-methylcyclohexa-3,5-diene-1-carboxylate => CO2 + NADH + 4-Methylcatechol | cytosol | 1.3.1.67 | WP_076471002.1 | -
Catechol 2 3 dioxygenase | O2 + 4-Methylcatechol => H+ + 2-Hydroxy-5-methyl-cis,cis-muconic semialdehyde | cytosol | 1.13.11.2 | - | -
2 Hydroxymuconate semialdehyde | H2O + NAD+ + 2-Hydroxy-5-methyl-cis,cis-muconic semialdehyde => 2 H+ + NADH + 2-Hydroxy-5-methyl-cis,cis-muconate | cytosol | 1.2.1.85 | WP_076472609.1 | -
4 oxalocrotonate tautomerase  pXylene | 2-Hydroxy-5-methyl-cis,cis-muconate <=> 2-oxo-5-methyl-cis-muconate | cytosol | 5.3.2.6 | - | -
4 oxalocrotonate decarboxylase p xylene | H+ + 2-oxo-5-methyl-cis-muconate => CO2 + 2-Hydroxy-cis-hex-2,4-dienoate | cytosol | 4.1.1.77 | WP_076468667.1 | -
2 oxopent 4 enoate hydratase p xylene | H2O + 2-Hydroxy-cis-hex-2,4-dienoate => 4-Hydroxy-2-oxohexanoic acid | cytosol | 4.2.1.132 | WP_076472560.1 | -
4-hydroxy-2-oxopentanoate aldolase(p-xylene) | 4-Hydroxy-2-oxohexanoic acid => Propanal + Pyruvate | cytosol | 4.1.3.43 | WP_076472558.1 | -
2 hydroxymuconic semi aldehyde  p xylene | H2O + 2-Hydroxy-5-methyl-cis,cis-muconic semialdehyde => Formate + H+ + 2-Hydroxy-cis-hex-2,4-dienoate | cytosol | 3.7.1.9 | WP_076471653.1 | -

Subsystem: Aromatic Compounds Degradation, Toluene Pathway